# Teichoic acid biosynthesis - Sulfuriroseicoccus oceanibius
KEGG pathway soa00552
Organism: Sulfuriroseicoccus oceanibius (Prokaryotes > Bacteria > Verrucomicrobiota > Sulfuriroseicoccus)
Projected from a reference pathway through KEGG orthologs, so not all of it need apply to this organism.
Class: Metabolism > Glycan biosynthesis and metabolism

Teichoic acids (TAs) are a class of cell surface glycopolymers found in the cell wall of Gram-positive bacteria. They are anionic polymers consisting of glycerol phosphate (GroP) or ribitol phosphate (RboP) repeat units linked by phosphodiester bonds. There are two types of teichoic acids: wall teichoic acid (WTA), which is attached to peptidoglycan by a disaccharide linkage unit, and lipoteichoic acid (LTA), which is attached to the plasma membrane by the Glc-DAG anchor. The repat units of both WTA and LTA may further be modified by glycosyl residues and/or D-alanine esters, generating structural variations.

Reactions:
di-trans,poly-cis-Undecaprenyl diphosphate => di-trans,poly-cis-Undecaprenyl phosphate. di-trans,poly-cis-Undecaprenyl diphosphate + H2O <=> di-trans,poly-cis-Undecaprenyl phosphate + Orthophosphate (R05627, EC 3.6.1.27). Catalysed by undecaprenyl-diphosphatase: G3M56_010985.
N-Acetyl-alpha-D-glucosaminyl-diphospho-ditrans,octacis-undecaprenol + UDP-N-acetyl-D-mannosamine => N-Acetyl-beta-D-mannosaminyl-(1->4)-N-acetyl-alpha-D-glucosaminyl-diphospho-ditrans,octacis-undecaprenol. UDP-N-acetyl-D-mannosamine + N-Acetyl-alpha-D-glucosaminyl-diphospho-ditrans,octacis-undecaprenol <=> N-Acetyl-beta-D-mannosaminyl-(1->4)-N-acetyl-alpha-D-glucosaminyl-diphospho-ditrans,octacis-undecaprenol + UDP (R06129, EC 2.4.1.187). Catalysed by N-acetylglucosaminyldiphosphoundecaprenol N-acetyl-beta-D-mannosaminyltransferase: G3M56_003245, G3M56_003255.
UDP-D-glucose + 1,2-Diacyl-sn-glycerol => beta-Glc-DAG. UDP-D-glucose + 1,2-Diacyl-sn-glycerol <=> UDP + beta-Glc-DAG (R12898, EC 2.4.1.315). Catalysed by processive 1,2-diacylglycerol beta-glucosyltransferase: G3M56_009580.
UDP-D-glucose + beta-Glc-DAG => Glc2-DAG. UDP-D-glucose + beta-Glc-DAG <=> UDP + Glc2-DAG (R12899, EC 2.4.1.315). Catalysed by processive 1,2-diacylglycerol beta-glucosyltransferase: G3M56_009580.
